syringetin biosynthesis

Organism: Carica papaya
Source: PapayaCyc enzyme list, placed on PMN pathways by enzyme name (computationally predicted pathway/genome database)

Identifier: PWY-5391
Pathway class: Flavonol Biosynthesis
Linked pathways: (+)-dihydrokaempferol -> flavonol biosynthesis
Evidence in the reference record: computational

Summary (from the reference record of this pathway):
General background: The 3',5'-methylated flavonol syringetin and its precursor myricetin has been found throughout the plant kingdom (e.g. [PMID 1367884] [PMID 10856635] [PMID 14690384] [PMID 15806302] but as for many other flavonoids the glycosylated derivatives occur more frequently than their aglycons. The occurrence of laricitrin, the 3'-monomethylated derivative of myricetin and direct precursor for syringetin has been verified during metabolic profiling in plants [PMID 17002441]. That demonstrates the existence of that compound (and its glucosides) on its own, indicating that laricitrin is not merely a transient intermediate of the pathway as assumed earlier. The pharmaceutical importance for human health has been demonstrated for many flavonols (for example pinobanksin biosynthesis, kaempferol glycoside biosynthesis (Arabidopsis), rutin biosynthesis). Similar reports exist with regard to myricetin and its methylated derivatives. The therapeutic potential of these compounds are considerable, as antioxidants as well as their use as anti-inflammatory, antiartherosclerotic and antithrombotic agents that have been revealed in related animal research (reviewed by [PMID 9251891]). Moreover, myricetin was found to reduce the danger of skin cancer, indicating its usefulness as an anticarcinogen [PMID 3128399]. About the pathway: The enzymatic step(s) representing the entry towards the biosynthetic route of syringetin are catalyzed by enzymes that form the intermediate dihydromyricetin. That is the first flavonol bearing three hydroxyl groups on the flavonoid B-ring. Dihydromyricetin is the branch point flavonol that is central to both the formation of syringetin and the biosynthesis of corresponding anthocyanins such as delphinidin (see anthocyanin biosynthesis (delphinidin 3-O-glucoside)) and derivatives thereof (e.g. petunidin, hirsutin, ternatin). The enzymes catalyzing the formation of dihydromyrecetin are cytochrome P450 dependent monooxygenases that either introduce two hydroxyl groups to dihydrokaempferol (flavonoid 3',5'-hydroxylases)(e.g. [PMID 10476065]) or form that compound using the successive interconnection of flavonoid 3'-hydroxylase (e.g. [PMID 10504566]) and flavonoid 3',5'-hydroxylase (e.g. [PMID 10567704]) via dihydroquercetin. The 2-oxoglutarate dependent flavonol synthase catalyzing the formation of flavonols from dihydroflavonols (EC 1.14.11.23) have been found in several plants [PMID 16556978] [PMID 12620339] [PMID 12782296] however the specific conversion of dihyromyricetin to myricetin remains to be corroborated. The final step in the pathway, the 3'- and 5'-O-methylation forming laricitrin and syringetin, respectively is carried out by a unique O-methyltransferase (CrOMT2) that catalyzes two consecutive methylation steps on the same substrate. It was demonstrated that dihydromyricetin was also a suitable substrate for this enzyme. The methylation pattern corresponds to the glycosides and anthocyanins found in Catharanthus roseus which supports the involvement of CrOMT2 in their biosynthesis [PMID 12482447].

Reaction steps:
1. (+)-dihydrokaempferol + NADPH + dioxygen => (+)-taxifolin + NADP+ + H2O (EC 1.14.13.21; RXN-525)
   enzyme: flavonoid 3'-monooxygenase, encoded by EVM.TU.SUPERCONTIG_94.31, EVM.TU.SUPERCONTIG_94.79, EVM.TU.SUPERCONTIG_144.9
2. (+)-taxifolin + dioxygen + NADPH + H+ => (+)-dihydromyricetin + NADP+ + H2O (EC 1.14.13; RXN-13718)
   no enzyme is linked to this step in the database
3. (+)-dihydromyricetin + 2-oxoglutarate + dioxygen => myricetin + succinate + CO2 + H2O (EC 1.14.20.6; RXN-8450)
   no enzyme is linked to this step in the database
4. S-adenosyl-L-methionine + myricetin => H+ + laricitrin + S-adenosyl-L-homocysteine (EC 2.1.1.267; RXN-8451)
   no enzyme is linked to this step in the database
5. S-adenosyl-L-methionine + laricitrin => syringetin + S-adenosyl-L-homocysteine + H+ (EC 2.1.1.267; RXN-8452)
   no enzyme is linked to this step in the database

Genes (3): EVM.TU.SUPERCONTIG_94.31, EVM.TU.SUPERCONTIG_94.79, EVM.TU.SUPERCONTIG_144.9
